A KEGG organism pathway
Organism: Harmonia axyridis (harlequin ladybird) (Eukaryotes > Animals > Insects > Coleoptera)
Projected from a reference pathway through KEGG orthologs, so not all of it need apply to this organism.
Only part of this genome's gene assignments is listed here.

Reaction sequence 1 (genes listed for only part of it)
Step 1: L-Methionine => S-Adenosyl-L-methionine. Orthophosphate + Diphosphate + S-Adenosyl-L-methionine <=> ATP + L-Methionine + H2O (R00177, EC 2.5.1.6). Catalysed by S-adenosylmethionine synthetase: 123677107.
Step 2: S-Adenosyl-L-methionine => S-Adenosylmethioninamine. S-Adenosyl-L-methionine + H+ <=> S-Adenosylmethioninamine + CO2 (R00178, EC 4.1.1.50). Catalysed by S-adenosylmethionine decarboxylase: 123681616.
Step 3: S-Adenosylmethioninamine => 5'-Methylthioadenosine. S-Adenosylmethioninamine + Putrescine <=> 5'-Methylthioadenosine + Spermidine (R01920, EC 2.5.1.16). Catalysed by spermidine synthase: 123676371.
Step 4: 5'-Methylthioadenosine => 5-Methylthio-D-ribose. Reaction R01401.
Step 5: 5-Methylthio-D-ribose => S-Methyl-5-thio-D-ribose 1-phosphate. Reaction R04143.
* Alternative to steps 4-5: 5'-Methylthioadenosine => S-Methyl-5-thio-D-ribose 1-phosphate. 5'-Methylthioadenosine + Orthophosphate <=> Adenine + S-Methyl-5-thio-D-ribose 1-phosphate (R01402, EC 2.4.2.28). Catalysed by 5'-methylthioadenosine phosphorylase: 123688596.
Step 6: S-Methyl-5-thio-D-ribose 1-phosphate <=> S-Methyl-5-thio-D-ribulose 1-phosphate (R04420, EC 5.3.1.23). Catalysed by methylthioribose-1-phosphate isomerase: 123677046.
Step 7: S-Methyl-5-thio-D-ribulose 1-phosphate => 2,3-Diketo-5-methylthiopentyl-1-phosphate. S-Methyl-5-thio-D-ribulose 1-phosphate <=> 2,3-Diketo-5-methylthiopentyl-1-phosphate + H2O (R07392, EC 4.2.1.109). Catalysed by methylthioribulose-1-phosphate dehydratase: 123682082.
Step 8: 2,3-Diketo-5-methylthiopentyl-1-phosphate => 2-Hydroxy-3-keto-5-methylthiopentenyl-1-phosphate. Reaction R07393.
Step 9: 2-Hydroxy-3-keto-5-methylthiopentenyl-1-phosphate => 1,2-Dihydroxy-5-(methylthio)pent-1-en-3-one. Reaction R07394.
Step 10: 1,2-Dihydroxy-5-(methylthio)pent-1-en-3-one => 4-Methylthio-2-oxobutanoic acid. 1,2-Dihydroxy-5-(methylthio)pent-1-en-3-one + Oxygen <=> 4-Methylthio-2-oxobutanoic acid + Formate (R07364, EC 1.13.11.54). Catalysed by 1,2-dihydroxy-3-keto-5-methylthiopentene dioxygenase: Adi1 (123671479).
Step 11: 4-Methylthio-2-oxobutanoic acid => L-Methionine. 4-Methylthio-2-oxobutanoic acid + L-Glutamate <=> L-Methionine + 2-Oxoglutarate (R07396, EC 2.6.1.5). Catalysed by tyrosine aminotransferase: 123679227.

Reaction sequence 2 (genes listed for only part of it)
Step 1: L-Methionine => S-Adenosyl-L-methionine. Reaction R00177 (123677107), as in step 1 of reaction sequence 1.
Step 2: S-Adenosyl-L-methionine => S-Adenosyl-L-homocysteine. S-Adenosyl-L-methionine + DNA cytosine <=> S-Adenosyl-L-homocysteine + 5-Methylcytosine in DNA (R04858, EC 2.1.1.37). Catalysed by DNA (cytosine-5)-methyltransferase 1: 123676751.
Step 3: S-Adenosyl-L-homocysteine => L-Homocysteine. Reaction R00192.
Step 4: L-Serine + L-Homocysteine => L-Cystathionine. L-Serine + L-Homocysteine <=> L-Cystathionine + H2O (R01290, EC 4.2.1.22). Catalysed by cystathionine beta-synthase: 123685347.

Further reactions
* L-Cystathionine => L-Homocysteine. L-Cystathionine + H2O <=> L-Homocysteine + Ammonia + Pyruvate (R01286, EC 4.4.1.13). Catalysed by kynurenine---oxoglutarate transaminase / cysteine-S-conjugate beta-lyase / glutamine---phenylpyruvate transaminase: 123672105, 123673491, 123679898.
* S-Adenosyl-L-methionine => S-Adenosyl-L-homocysteine. S-Adenosyl-L-methionine + Glycine <=> S-Adenosyl-L-homocysteine + Sarcosine (R00367, EC 2.1.1.20). Catalysed by glycine N-methyltransferase: 123684239.
* S-Adenosylmethioninamine => 5'-Methylthioadenosine. S-Adenosylmethioninamine + Spermidine <=> 5'-Methylthioadenosine + Spermine (R02869, EC 2.5.1.22). Catalysed by spermine synthase: 123676954.
* 1,2-Dihydroxy-5-(methylthio)pent-1-en-3-one => 3-(Methylthio)propanoate. 1,2-Dihydroxy-5-(methylthio)pent-1-en-3-one + Oxygen <=> 3-(Methylthio)propanoate + Formate + CO (R07363, EC 1.13.11.53). Catalysed by 1,2-dihydroxy-3-keto-5-methylthiopentene dioxygenase: Adi1.
* L-Homocysteine => L-Methionine. S-Methyl-L-methionine + L-Homocysteine <=> 2 L-Methionine (R11063, EC 2.1.1.10). Catalysed by homocysteine S-methyltransferase: 123679337.
* 2-Oxobutanoate <=> (S)-2-Aminobutanoate. (S)-2-Aminobutanoate + 2-Oxoglutarate <=> 2-Oxobutanoate + L-Glutamate (R10991, EC 2.6.1.42). Catalysed by branched-chain amino acid aminotransferase: Bcat (123677099).
* (S)-2-Aminobutanoate => gamma-L-Glutamyl-L-2-aminobutyrate. ATP + L-Glutamate + (S)-2-Aminobutanoate <=> ADP + Orthophosphate + gamma-L-Glutamyl-L-2-aminobutyrate (R10993, EC 6.3.2.2). Catalysed by glutamate---cysteine ligase catalytic subunit: 123678262; glutamate---cysteine ligase regulatory subunit: Gclm (123676337).
* gamma-L-Glutamyl-L-2-aminobutyrate => Ophthalmate. ATP + gamma-L-Glutamyl-L-2-aminobutyrate + Glycine <=> ADP + Orthophosphate + Ophthalmate (R10994, EC 6.3.2.3). Catalysed by glutathione synthase: 123671396.
* 2-Oxobutanoate <=> (S)-2-Aminobutanoate. L-Alanine + 2-Oxobutanoate <=> Pyruvate + (S)-2-Aminobutanoate (R10992, EC 2.6.1.44). Catalysed by alanine-glyoxylate transaminase / (R)-3-amino-2-methylpropionate-pyruvate transaminase: 123673541.
* L-Cysteine <=> Pyruvate. L-Cysteine + H2O <=> Hydrogen sulfide + Pyruvate + Ammonia (R00782, EC 4.4.1.13). Catalysed by kynurenine---oxoglutarate transaminase / cysteine-S-conjugate beta-lyase / glutamine---phenylpyruvate transaminase: 123672105, 123673491, 123679898.
* L-Cysteine => 3-Sulfino-L-alanine. L-Cysteine + Oxygen <=> 3-Sulfino-L-alanine (R00893, EC 1.13.11.20). Catalysed by cysteine dioxygenase: 123677794.
* 3-Sulfino-L-alanine => 3-Sulfinylpyruvate. 3-Sulfino-L-alanine + 2-Oxoglutarate <=> 3-Sulfinylpyruvate + L-Glutamate (R02619, EC 2.6.1.1). Catalysed by aspartate aminotransferase, cytoplasmic: Got1 (123678359); aspartate aminotransferase, mitochondrial: Got2 (123678453).
* L-Cysteine <=> Mercaptopyruvate. L-Cysteine + 2-Oxoglutarate <=> Mercaptopyruvate + Glutamate (R00896, EC 2.6.1.1). Catalysed by aspartate aminotransferase, cytoplasmic: Got1; aspartate aminotransferase, mitochondrial: Got2.
* L-Cysteate <=> 3-Sulfopyruvate. L-Cysteate + 2-Oxoglutarate <=> 3-Sulfopyruvate + L-Glutamate (R02433, EC 2.6.1.1). Catalysed by aspartate aminotransferase, cytoplasmic: Got1; aspartate aminotransferase, mitochondrial: Got2.
* L-Cystine => Thiocysteine. L-Cystine + H2O <=> Pyruvate + Ammonia + Thiocysteine (R02408, EC 4.4.1.13). Catalysed by kynurenine---oxoglutarate transaminase / cysteine-S-conjugate beta-lyase / glutamine---phenylpyruvate transaminase: 123672105, 123673491, 123679898.
* O-Phospho-L-serine <=> 3-Phosphonooxypyruvate. O-Phospho-L-serine + 2-Oxoglutarate <=> 3-Phosphonooxypyruvate + L-Glutamate (R04173, EC 2.6.1.52). Catalysed by phosphoserine aminotransferase: 123676080.
* 3-Phosphonooxypyruvate <=> 3-Phospho-D-glycerate. 3-Phospho-D-glycerate + NAD+ <=> 3-Phosphonooxypyruvate + NADH + H+ (R01513, EC 1.1.1.95). Catalysed by D-3-phosphoglycerate dehydrogenase / 2-oxoglutarate reductase: 123678038.
* (2R)-3-Sulfolactate <=> 3-Sulfopyruvate. (2R)-3-Sulfolactate + NAD+ <=> 3-Sulfopyruvate + NADH + H+ (R07136, EC 1.1.1.37). Catalysed by malate dehydrogenase: Mdh1 (123685484); malate dehydrogenase: 123680152, 123681621.

This pathway is Cysteine and methionine metabolism - Harmonia axyridis (harlequin ladybird).
KEGG pathway haxr00270
Class: Metabolism > Amino acid metabolism
